Teichoic acid biosynthesis - Haemophilus haemolyticus
KEGG pathway hhz00552
Organism: Haemophilus haemolyticus (Prokaryotes > Bacteria > other Gammaproteobacteria > Haemophilus)
The steps and any description are KEGG's general ones. This genome's genes are matched to them by orthology.
Class: Metabolism > Glycan biosynthesis and metabolism

Teichoic acids (TAs) are a class of cell surface glycopolymers found in the cell wall of Gram-positive bacteria. They are anionic polymers consisting of glycerol phosphate (GroP) or ribitol phosphate (RboP) repeat units linked by phosphodiester bonds. There are two types of teichoic acids: wall teichoic acid (WTA), which is attached to peptidoglycan by a disaccharide linkage unit, and lipoteichoic acid (LTA), which is attached to the plasma membrane by the Glc-DAG anchor. The repat units of both WTA and LTA may further be modified by glycosyl residues and/or D-alanine esters, generating structural variations.

Reactions
  UDP-N-acetyl-D-glucosamine + di-trans,poly-cis-Undecaprenyl phosphate => N-Acetyl-alpha-D-glucosaminyl-diphospho-ditrans,octacis-undecaprenol. UDP-N-acetyl-D-glucosamine + di-trans,poly-cis-Undecaprenyl phosphate <=> N-Acetyl-alpha-D-glucosaminyl-diphospho-ditrans,octacis-undecaprenol + UMP (R12859, EC 2.7.8.33). Catalysed by UDP-GlcNAc:undecaprenyl-phosphate/decaprenyl-phosphate GlcNAc-1-phosphate transferase: wecA (NCTC10839_01181).
  UDP-N-acetyl-alpha-D-glucosamine => UDP-2-acetamido-4-dehydro-2,6-dideoxyglucose. UDP-N-acetyl-alpha-D-glucosamine <=> UDP-2-acetamido-4-dehydro-2,6-dideoxyglucose + H2O (R10266, EC 4.2.1.135). Catalysed by UDP-N-acetylglucosamine 4,6-dehydratase: capD (NCTC10839_00789).
